Organism: Cryobacterium gelidum. Proteins placed by automatic annotation (unreviewed entries).

Sub-pathway: D-xylulose 5-phosphate from L-arabinose (bacterial route)
Step 1 of 3: L-arabinose isomerase (EC 5.3.1.4). Genes: araA (E3T50_07885, A0A4R9AWL6)
  beta-L-arabinopyranose = L-ribulose [RHEA:14821]
Step 2 of 3: ribulokinase (EC 2.7.1.16). Genes: araB (E3T50_07895, A0A4R9AXJ5)
  L-ribulose + ATP = L-ribulose 5-phosphate + ADP + H(+) [RHEA:22072]
  D-ribulose + ATP = D-ribulose 5-phosphate + ADP + H(+) [RHEA:17601]

Pathway: L-arabinose degradation via L-ribulose (carbohydrate degradation) in Cryobacterium gelidum.
